A KEGG organism pathway
Organism: Allostella sp. ATCC 35155 (Prokaryotes > Bacteria > Alphaproteobacteria > Allostella)
Derived from the reference map by orthology, which does not show that the pathway is active here.

[Reaction sequence 1]
(1) Tetrahydrofolate <=> 5,10-Methylenetetrahydrofolate. 5,10-Methylenetetrahydrofolate + Glycine + H2O <=> Tetrahydrofolate + L-Serine (R00945, EC 2.1.2.1). Catalysed by glycine hydroxymethyltransferase: glyA (STAQ_22080), STAQ_39830.
(2) 5,10-Methylenetetrahydrofolate <=> 5,10-Methenyltetrahydrofolate. 5,10-Methylenetetrahydrofolate + NADP+ <=> 5,10-Methenyltetrahydrofolate + NADPH (R01220, EC 1.5.1.5). Catalysed by methylenetetrahydrofolate dehydrogenase (NADP+) / methenyltetrahydrofolate cyclohydrolase: folD (STAQ_06750).
(3) 5,10-Methenyltetrahydrofolate <=> 10-Formyltetrahydrofolate. 5,10-Methenyltetrahydrofolate + H2O <=> 10-Formyltetrahydrofolate + H+ (R01655, EC 3.5.4.9). Catalysed by methylenetetrahydrofolate dehydrogenase (NADP+) / methenyltetrahydrofolate cyclohydrolase: folD.
(4) 10-Formyltetrahydrofolate <=> Tetrahydrofolate. Tetrahydrofolate + Formate + ATP <=> ADP + Orthophosphate + 10-Formyltetrahydrofolate (R00943, EC 6.3.4.3). Catalysed by formate--tetrahydrofolate ligase: fhs (STAQ_08540).

[Reaction sequence 2 (genes listed for only part of it)]
(1) L-Methionine => S-Adenosyl-L-methionine. Orthophosphate + Diphosphate + S-Adenosyl-L-methionine <=> ATP + L-Methionine + H2O (R00177, EC 2.5.1.6). Catalysed by S-adenosylmethionine synthetase: metK2 (STAQ_47870).
(2) S-Adenosyl-L-methionine => S-Adenosyl-L-homocysteine. S-Adenosyl-L-methionine + DNA cytosine <=> S-Adenosyl-L-homocysteine + 5-Methylcytosine in DNA (R04858, EC 2.1.1.37). Catalysed by DNA (cytosine-5)-methyltransferase 1: STAQ_28210.
(3) S-Adenosyl-L-homocysteine => L-Homocysteine. S-Adenosyl-L-homocysteine + H2O <=> Adenosine + L-Homocysteine (R00192, EC 3.13.2.1). Catalysed by adenosylhomocysteinase: ahcY (STAQ_43780).
(4) L-Serine + L-Homocysteine => L-Cystathionine. Reaction R01290. No gene is listed for this step.

[Further reactions]
  5-Methyltetrahydrofolate <=> Tetrahydrofolate. 5-Methyltetrahydrofolate + L-Homocysteine <=> Tetrahydrofolate + L-Methionine (R00946, EC 2.1.1.13). Catalysed by 5-methyltetrahydrofolate--homocysteine methyltransferase: STAQ_05900.
  Tetrahydrofolate <=> 5,10-Methylenetetrahydrofolate. [Protein]-S8-aminomethyldihydrolipoyllysine + Tetrahydrofolate <=> Dihydrolipoylprotein + 5,10-Methylenetetrahydrofolate + Ammonia (R04125, EC 2.1.2.10). Catalysed by glycine cleavage system T protein (aminomethyltransferase): gcvT2 (STAQ_49600).
  5,10-Methylenetetrahydrofolate <=> Tetrahydrofolate. 5,10-Methylenetetrahydrofolate + dUMP + NADPH + H+ <=> Tetrahydrofolate + dTMP + NADP+ (R06613, EC 2.1.1.148). Catalysed by thymidylate synthase (FAD): thyX (STAQ_11910).
  5,10-Methylenetetrahydrofolate => 5-Methyltetrahydrofolate. 5-Methyltetrahydrofolate + NAD+ <=> 5,10-Methylenetetrahydrofolate + NADH + H+ (R07168, EC 1.5.1.54). Catalysed by methylenetetrahydrofolate reductase (NADH): STAQ_05890.
  5,10-Methenyltetrahydrofolate => Folinic acid. Folinic acid <=> 5,10-Methenyltetrahydrofolate + H2O (R02300, EC 2.1.2.10). Catalysed by glycine cleavage system T protein (aminomethyltransferase): gcvT2.
  Folinic acid => 5,10-Methenyltetrahydrofolate. ATP + Folinic acid + H+ <=> ADP + Orthophosphate + 5,10-Methenyltetrahydrofolate (R02301, EC 6.3.3.2). Catalysed by 5-formyltetrahydrofolate cyclo-ligase: STAQ_45100.
  5,10-Methenyltetrahydrofolate => Tetrahydrofolate. 5'-Phosphoribosylglycinamide + 5,10-Methenyltetrahydrofolate + H2O <=> 5'-Phosphoribosyl-N-formylglycinamide + Tetrahydrofolate (R04326, EC 2.1.2.2). Catalysed by phosphoribosylglycinamide formyltransferase 1: purN (STAQ_16970).
  10-Formyltetrahydrofolate <=> Tetrahydrofolate. 10-Formyltetrahydrofolate + 5'-Phosphoribosylglycinamide <=> Tetrahydrofolate + 5'-Phosphoribosyl-N-formylglycinamide (R04325, EC 2.1.2.2). Catalysed by phosphoribosylglycinamide formyltransferase 1: purN.
  10-Formyltetrahydrofolate <=> Tetrahydrofolate. 10-Formyltetrahydrofolate + 1-(5'-Phosphoribosyl)-5-amino-4-imidazolecarboxamide <=> Tetrahydrofolate + 1-(5'-Phosphoribosyl)-5-formamido-4-imidazolecarboxamide (R04560, EC 2.1.2.3). Catalysed by phosphoribosylaminoimidazolecarboxamide formyltransferase / IMP cyclohydrolase: purH (STAQ_08570).

[Other genes on the map]
  STAQ_16280: dihydrolipoyl dehydrogenase [K00382; EC 1.8.1.4]
  STAQ_23710: dihydrolipoyl dehydrogenase [K00382; EC 1.8.1.4]
  STAQ_43200: dihydrolipoyl dehydrogenase [K00382; EC 1.8.1.4]
  gcvH (STAQ_49610): glycine cleavage system H protein [K02437]
  gcvPA (STAQ_49620): putative glycine dehydrogenase (decarboxylating) subunit 1 [K00282; EC 1.4.4.2]
  STAQ_49630: glycine dehydrogenase (aminomethyl-transferring) [K00283; EC 1.4.4.2]

[Compounds on the reference map, across all species]
ATP; S-Adenosyl-L-methionine; S-Adenosyl-L-homocysteine; Glycine; L-Serine; L-Methionine; L-Cysteine; Tetrahydrofolate; Choline; 5,10-Methylenetetrahydrofolate; L-Homocysteine; Adenosine; Sarcosine; 10-Formyltetrahydrofolate; dTMP; dUMP; Dihydrofolate; 5-Methyltetrahydrofolate; 5,10-Methenyltetrahydrofolate; Folate; Betaine aldehyde; 5-Formiminotetrahydrofolate; Betaine; N,N-Dimethylglycine; L-Cystathionine; Folinic acid

This pathway is One carbon pool by folate - Allostella sp. ATCC 35155.
KEGG pathway stel00670
Class: Metabolism > Metabolism of cofactors and vitamins

[Modules complete in this genome]
  C1-unit interconversion, prokaryotes (M00140)
  Glycine cleavage system (M00621)

[Related pathways]
  Glycine, serine and threonine metabolism; Cysteine and methionine metabolism; Folate biosynthesis
